Heparan sulfate biosynthesis in Eumeta japonica

Class: Glycan metabolism. Proteins placed by automatic annotation (unreviewed entries).

Member: protein xylosyltransferase (EC 2.4.2.26). Genes: oxt (EVAR_75147_1, A0A4C1U1B7)
  L-seryl-[protein] + UDP-alpha-D-xylose = 3-O-(beta-D-xylosyl)-L-seryl-[protein] + UDP + H(+) [RHEA:50192]
Other members. Genes: EVAR_23859_1 (A0A4C1V512)
